Organism: Oropetium thomaeum
Source: MapMan bin assignment (PLAZA 5.0)

Genes assigned to this bin (2):
- Ot_Chr4_g26641
- Ot_Un98_gn41174

MapMan bin: Protein biosynthesis > translation elongation > eEF2 mRNA-translocation factor activity > regulatory eEF2 diphthamide-modification > diphthine methyl ester synthase (DPH5)
Identifier: 17.5.2.2.5
Parent bin: Protein biosynthesis > translation elongation > eEF2 mRNA-translocation factor activity > regulatory eEF2 diphthamide-modification
